Organism: Cannabis sativa subsp. indica

Inferred computationally, by protein orthology, from the curated rice pathway; names of forms and residue numbers follow that pathway's proteins.

Steps:

Step 1. sucrose+sucrose->1-kestotriose+beta-D-glucose
Equation: 2 Suc => 1-kestotriose + beta-D-glucose
Location: cytosol
Catalysed by: Homologues of glycosyl hydrolases (LOC_OS02G01590.1), sucrose 1F-fructosyltransferase activity (EC 2.4.1.99)
Where:
  Suc = sucrose
  1-kestotriose = 1-kestose
  beta-D-glucose = D-glucopyranose
  Homologues of glycosyl hydrolases (LOC_OS02G01590.1) = any of PK13880.1, PK12302.1

Participating genes (2): PK12302.1, PK13880.1

These steps make up the pathway: Fructan biosynthesis
Plant Reactome R-CSK-1119360; GO: fructan biosynthetic process (GO:0010146)

Parent pathway: Carbohydrate metabolism